Organism: Gossypium australe. Proteins placed by automatic annotation (unreviewed entries).

Sub-pathway: pyridoxal 5'-phosphate from pyridoxine 5'-phosphate
Step 1 of 1: pyridoxal 5'-phosphate synthase (EC 1.4.3.5); NAD(P)H-hydrate epimerase (EC 5.1.99.6). Genes: apoa1bp (EPI10_009598, A0A5B6U653)
  pyridoxine 5'-phosphate + O2 = pyridoxal 5'-phosphate + H2O2 [RHEA:15149]
  pyridoxamine 5'-phosphate + O2 + H2O = pyridoxal 5'-phosphate + H2O2 + NH4(+) [RHEA:15817]
  (6R)-NADPHX = (6S)-NADPHX [RHEA:32227]
  (6R)-NADHX = (6S)-NADHX [RHEA:32215]

Not placed at a step:
Other members. Genes: EPI10_013387 (A0A5B6UNL3)

Pathway: pyridoxal 5'-phosphate salvage (cofactor metabolism) in Gossypium australe.
